Monobactam biosynthesis - Billgrantia tianxiuensis
KEGG pathway htx00261
Organism: Billgrantia tianxiuensis (Prokaryotes > Bacteria > other Gammaproteobacteria > Billgrantia)
Derived from the reference map by orthology, which does not show that the pathway is active here.
Only part of this genome's gene assignments is listed here.
Class: Metabolism > Biosynthesis of other secondary metabolites

[Reactions]
L-Aspartate => 4-Phospho-L-aspartate. ATP + L-Aspartate <=> ADP + 4-Phospho-L-aspartate (R00480, EC 2.7.2.4). Catalysed by aspartate kinase: EKK97_03325, EKK97_22225.
Sulfate => Adenylyl sulfate. ATP + Sulfate <=> Diphosphate + Adenylyl sulfate (R00529, EC 2.7.7.4). Catalysed by bifunctional enzyme CysN/CysC: cysN (EKK97_12830); sulfate adenylyltransferase subunit 1: cysN (EKK97_16845); sulfate adenylyltransferase subunit 2: cysD (EKK97_12840), cysD (EKK97_16850).
Pyruvate + L-Aspartate 4-semialdehyde => (2S,4S)-4-Hydroxy-2,3,4,5-tetrahydrodipicolinate. L-Aspartate 4-semialdehyde + Pyruvate <=> (2S,4S)-4-Hydroxy-2,3,4,5-tetrahydrodipicolinate + H2O (R10147, EC 4.3.3.7). Catalysed by 4-hydroxy-tetrahydrodipicolinate synthase: EKK97_05165.
(2S,4S)-4-Hydroxy-2,3,4,5-tetrahydrodipicolinate => 2,3,4,5-Tetrahydrodipicolinate. 2,3,4,5-Tetrahydrodipicolinate + NAD+ + H2O <=> (2S,4S)-4-Hydroxy-2,3,4,5-tetrahydrodipicolinate + NADH + H+ (R04198, EC 1.17.1.8). Catalysed by 4-hydroxy-tetrahydrodipicolinate reductase: EKK97_22120.
(2S,4S)-4-Hydroxy-2,3,4,5-tetrahydrodipicolinate => 2,3,4,5-Tetrahydrodipicolinate. 2,3,4,5-Tetrahydrodipicolinate + NADP+ + H2O <=> (2S,4S)-4-Hydroxy-2,3,4,5-tetrahydrodipicolinate + NADPH + H+ (R04199, EC 1.17.1.8). Catalysed by 4-hydroxy-tetrahydrodipicolinate reductase: EKK97_22120.

[Other genes on the map]
asd (EKK97_14305): aspartate-semialdehyde dehydrogenase [K00133; EC 1.2.1.11]
